Phospholipid metabolism in Colobus angolensis palliatus

Class: Lipid metabolism. Proteins placed by automatic annotation (unreviewed entries).

Member: phosphatidate phosphatase (EC 3.1.3.4); diacylglycerol diphosphate phosphatase (EC 3.6.1.75). Genes: ENSCANG00000037319.1 (A0A2K5JGB4)
  a 1,2-diacyl-sn-glycero-3-phosphate + H2O = a 1,2-diacyl-sn-glycerol + phosphate [RHEA:27429]
  a 1,2-diacyl-sn-glycerol 3-diphosphate + H2O = a 1,2-diacyl-sn-glycero-3-phosphate + phosphate + H(+) [RHEA:27449]
  1-(9Z-octadecenoyl)-sn-glycero-3-phosphate + H2O = 1-(9Z-octadecenoyl)-sn-glycerol + phosphate [RHEA:39835]
  1,2-dioctanoyl-sn-glycero-3-phosphate + H2O = 1,2-dioctanoyl-sn-glycerol + phosphate [RHEA:42860]
  1,2-dioctanoyl-sn-glycero-3-diphosphate + H2O = 1,2-dioctanoyl-sn-glycero-3-phosphate + phosphate + H(+) [RHEA:42856]
Member: phosphatidate phosphatase (EC 3.1.3.4); diacylglycerol diphosphate phosphatase (EC 3.6.1.75); 2-lysophosphatidate phosphatase (EC 3.1.3.106). Genes: ENSCANG00000033250.1 (A0A2K5ISF0)
  a 1,2-diacyl-sn-glycero-3-phosphate + H2O = a 1,2-diacyl-sn-glycerol + phosphate [RHEA:27429]
  sphing-4-enine 1-phosphate + H2O = sphing-4-enine + phosphate [RHEA:27518]
  1,2-dihexadecanoyl-sn-glycero-3-phosphate + H2O = 1,2-dihexadecanoyl-sn-glycerol + phosphate [RHEA:43236]
  (9Z)-octadecenoyl-sn-glycero-3-phosphate + H2O = (9Z-octadecenoyl)-glycerol + phosphate [RHEA:50884]
  an N-acylsphing-4-enine 1-phosphate + H2O = an N-acylsphing-4-enine + phosphate [RHEA:33743]
  N-(octanoyl)-sphing-4-enine-1-phosphate + H2O = N-octanoylsphing-4-enine + phosphate [RHEA:62040]
  a monoacyl-sn-glycero-3-phosphate + H2O = a monoacylglycerol + phosphate [RHEA:46736]
  1,2-di-(9Z-octadecenoyl)-sn-glycero-3-phosphate + H2O = 1,2-di-(9Z-octadecenoyl)-sn-glycerol + phosphate [RHEA:43244]
  N-(9Z-octadecenoyl)-ethanolamine phosphate + H2O = N-(9Z-octadecenoyl) ethanolamine + phosphate [RHEA:62160]
  a 1,2-diacyl-sn-glycerol 3-diphosphate + H2O = a 1,2-diacyl-sn-glycero-3-phosphate + phosphate + H(+) [RHEA:27449]
  1-(9Z-octadecenoyl)-sn-glycero-3-phosphate + H2O = 1-(9Z-octadecenoyl)-sn-glycerol + phosphate [RHEA:39835]
  a 1-acyl-sn-glycero-3-phosphate + H2O = a 1-acyl-sn-glycerol + phosphate [RHEA:33155]
  1-hexadecanoyl-2-(9Z-octadecenoyl)-sn-glycero-3-phosphate + H2O = 1-hexadecanoyl-2-(9Z-octadecenoyl)-sn-glycerol + phosphate [RHEA:41255]
Member: phosphatidate phosphatase (EC 3.1.3.4); diacylglycerol diphosphate phosphatase (EC 3.6.1.75); 2-lysophosphatidate phosphatase (EC 3.1.3.106). Genes: ENSCANG00000033250.1 (A0A2K5ISY9)
  a 1,2-diacyl-sn-glycero-3-phosphate + H2O = a 1,2-diacyl-sn-glycerol + phosphate [RHEA:27429]
  an N-acylsphing-4-enine 1-phosphate + H2O = an N-acylsphing-4-enine + phosphate [RHEA:33743]
  N-(9Z-octadecenoyl)-ethanolamine phosphate + H2O = N-(9Z-octadecenoyl) ethanolamine + phosphate [RHEA:62160]
  (9Z)-octadecenoyl-sn-glycero-3-phosphate + H2O = (9Z-octadecenoyl)-glycerol + phosphate [RHEA:50884]
  1,2-di-(9Z-octadecenoyl)-sn-glycero-3-phosphate + H2O = 1,2-di-(9Z-octadecenoyl)-sn-glycerol + phosphate [RHEA:43244]
  N-(octanoyl)-sphing-4-enine-1-phosphate + H2O = N-octanoylsphing-4-enine + phosphate [RHEA:62040]
  1,2-dihexadecanoyl-sn-glycero-3-phosphate + H2O = 1,2-dihexadecanoyl-sn-glycerol + phosphate [RHEA:43236]
  sphing-4-enine 1-phosphate + H2O = sphing-4-enine + phosphate [RHEA:27518]
  a monoacyl-sn-glycero-3-phosphate + H2O = a monoacylglycerol + phosphate [RHEA:46736]
  a 1,2-diacyl-sn-glycerol 3-diphosphate + H2O = a 1,2-diacyl-sn-glycero-3-phosphate + phosphate + H(+) [RHEA:27449]
  1-(9Z-octadecenoyl)-sn-glycero-3-phosphate + H2O = 1-(9Z-octadecenoyl)-sn-glycerol + phosphate [RHEA:39835]
  a 1-acyl-sn-glycero-3-phosphate + H2O = a 1-acyl-sn-glycerol + phosphate [RHEA:33155]
  1-hexadecanoyl-2-(9Z-octadecenoyl)-sn-glycero-3-phosphate + H2O = 1-hexadecanoyl-2-(9Z-octadecenoyl)-sn-glycerol + phosphate [RHEA:41255]
Member: phosphatidate phosphatase (EC 3.1.3.4); diacylglycerol diphosphate phosphatase (EC 3.6.1.75); 2-lysophosphatidate phosphatase (EC 3.1.3.106). Genes: ENSCANG00000033250.1 (A0A2K5ISF5)
  a 1,2-diacyl-sn-glycero-3-phosphate + H2O = a 1,2-diacyl-sn-glycerol + phosphate [RHEA:27429]
  N-(9Z-octadecenoyl)-ethanolamine phosphate + H2O = N-(9Z-octadecenoyl) ethanolamine + phosphate [RHEA:62160]
  1,2-dihexadecanoyl-sn-glycero-3-phosphate + H2O = 1,2-dihexadecanoyl-sn-glycerol + phosphate [RHEA:43236]
  a monoacyl-sn-glycero-3-phosphate + H2O = a monoacylglycerol + phosphate [RHEA:46736]
  (9Z)-octadecenoyl-sn-glycero-3-phosphate + H2O = (9Z-octadecenoyl)-glycerol + phosphate [RHEA:50884]
  N-(octanoyl)-sphing-4-enine-1-phosphate + H2O = N-octanoylsphing-4-enine + phosphate [RHEA:62040]
  sphing-4-enine 1-phosphate + H2O = sphing-4-enine + phosphate [RHEA:27518]
  1,2-di-(9Z-octadecenoyl)-sn-glycero-3-phosphate + H2O = 1,2-di-(9Z-octadecenoyl)-sn-glycerol + phosphate [RHEA:43244]
  an N-acylsphing-4-enine 1-phosphate + H2O = an N-acylsphing-4-enine + phosphate [RHEA:33743]
  a 1,2-diacyl-sn-glycerol 3-diphosphate + H2O = a 1,2-diacyl-sn-glycero-3-phosphate + phosphate + H(+) [RHEA:27449]
  1-(9Z-octadecenoyl)-sn-glycero-3-phosphate + H2O = 1-(9Z-octadecenoyl)-sn-glycerol + phosphate [RHEA:39835]
  1-hexadecanoyl-2-(9Z-octadecenoyl)-sn-glycero-3-phosphate + H2O = 1-hexadecanoyl-2-(9Z-octadecenoyl)-sn-glycerol + phosphate [RHEA:41255]
  a 1-acyl-sn-glycero-3-phosphate + H2O = a 1-acyl-sn-glycerol + phosphate [RHEA:33155]
Other members. Genes: ENSCANG00000031105.1 (A0A2K5IFA3), ENSCANG00000037319.1 (A0A2K5JG44)
